Siroheme biosynthesis in Tenacibaculum pelagium

Class: Porphyrin-containing compound metabolism. Proteins placed by automatic annotation (unreviewed entries).

Sub-pathway: sirohydrochlorin from precorrin-2
Step 1 of 1: precorrin-2 dehydrogenase (EC 1.3.1.76). Genes: H3Z83_04635 (A0A839AQ33)
  precorrin-2 + NAD(+) = sirohydrochlorin + NADH + 2 H(+) [RHEA:15613]
